Anthocyanin biosynthesis (delphinidin 3-O-glucoside)

Organism: Avena sativa
Source: Plant Reactome R-ASA-1119514; GO: anthocyanin-containing compound metabolic process (GO:0046283)

Inferred computationally, by protein orthology, from the curated rice pathway; names of forms and residue numbers follow that pathway's proteins.

Part of: Secondary metabolism

Steps:

Step 1: leucodelphinidin+O2+alpha-ketoglutarate->delphinidin+H2O+CO2+succinate
leucodelphinidin + O2 + 2OG -> delphinidin + H2O + CO2 + SUCCA
Takes place in: cytosol
Catalysed by: Homologues of anthocyanidin dioxygenase (LOC_Os01g27490), dioxygenase activity
Where:
  leucodelphinidin = flavan-3,3',4,4',5,5',7-heptol
  2OG = 2-oxoglutarate(2-)
  SUCCA = succinate(2-)
  Homologues of anthocyanidin dioxygenase (LOC_Os01g27490) = any of AVESA.00001b.r3.7Dg0002596, AVESA.00001b.r3.6Cg0000187, AVESA.00001b.r3.7Dg0002972

Participating genes (3): AVESA.00001b.r3.6Cg0000187, AVESA.00001b.r3.7Dg0002596, AVESA.00001b.r3.7Dg0002972